Organism: Lotus japonicus
Source: MapMan bin assignment (MapMan store resource 543)

Genes assigned to this bin (2):
- lotjagi1g1v0332200_lc
- lotjagi2g1v0008400

MapMan bin: Cell division > DNA replication > telomere replication > telomerase ribonucleoprotein complex > associated TERT:POT-interacting component ARM
Identifier: 13.1.5.1.3
Parent bin: Cell division > DNA replication > telomere replication > telomerase ribonucleoprotein complex
